Pyruvate metabolism - Acetobacter persici
KEGG pathway aper00620
Organism: Acetobacter persici (Prokaryotes > Bacteria > Alphaproteobacteria > Acetobacter)
Genes are placed on KEGG's reference pathway by orthology. The organism may not use every step.
Class: Metabolism > Carbohydrate metabolism

[Pyruvate oxidation, pyruvate => acetyl-CoA (module M00307, complete in this genome)]
Step 1: Pyruvate + Thiamin diphosphate => 2-(alpha-Hydroxyethyl)thiamine diphosphate. Pyruvate + Thiamin diphosphate <=> 2-(alpha-Hydroxyethyl)thiamine diphosphate + CO2 (R00014, EC 1.2.4.1). Catalysed by pyruvate dehydrogenase E1 component subunit alpha: A0U91_02035; pyruvate dehydrogenase E1 component subunit beta: A0U91_02040.
Step 2: 2-(alpha-Hydroxyethyl)thiamine diphosphate + Enzyme N6-(lipoyl)lysine <=> [Dihydrolipoyllysine-residue acetyltransferase] S-acetyldihydrolipoyllysine + Thiamin diphosphate (R03270, EC 1.2.4.1). Catalysed by pyruvate dehydrogenase E1 component subunit alpha: A0U91_02035; pyruvate dehydrogenase E1 component subunit beta: A0U91_02040.
Step 3: [Dihydrolipoyllysine-residue acetyltransferase] S-acetyldihydrolipoyllysine <=> Acetyl-CoA + Enzyme N6-(dihydrolipoyl)lysine. Acetyl-CoA + Enzyme N6-(dihydrolipoyl)lysine <=> CoA + [Dihydrolipoyllysine-residue acetyltransferase] S-acetyldihydrolipoyllysine (R02569, EC 2.3.1.12). Catalysed by pyruvate dehydrogenase E2 component (dihydrolipoyllysine-residue acetyltransferase): A0U91_02045, A0U91_05495.
Alternative to steps 1-3: Pyruvate => Acetyl-CoA. Pyruvate + CoA + NAD+ <=> Acetyl-CoA + CO2 + NADH + H+ (R00209, EC 1.2.1.104). Catalysed by pyruvate dehydrogenase E1 component subunit alpha: A0U91_02035; pyruvate dehydrogenase E1 component subunit beta: A0U91_02040; dihydrolipoyl dehydrogenase: A0U91_02050, A0U91_04255; pyruvate dehydrogenase E2 component (dihydrolipoyllysine-residue acetyltransferase): A0U91_02045, A0U91_05495. Alternatively: 2 Reduced ferredoxin + Acetyl-CoA + CO2 + 2 H+ <=> 2 Oxidized ferredoxin + Pyruvate + CoA (R01196, EC 1.2.7.1). Catalysed by pyruvate-ferredoxin/flavodoxin oxidoreductase: A0U91_00350. Alternatively: Pyruvate + CoA + Oxidized flavodoxin <=> Acetyl-CoA + CO2 + Reduced flavodoxin (R10866, EC 1.2.8.1). Catalysed by pyruvate-ferredoxin/flavodoxin oxidoreductase: A0U91_00350.
Step 4: Enzyme N6-(dihydrolipoyl)lysine <=> Enzyme N6-(lipoyl)lysine. Enzyme N6-(dihydrolipoyl)lysine + NAD+ <=> Enzyme N6-(lipoyl)lysine + NADH + H+ (R07618, EC 1.8.1.4). Catalysed by dihydrolipoyl dehydrogenase: A0U91_02050, A0U91_04255.

[Phosphate acetyltransferase-acetate kinase pathway, acetyl-CoA => acetate (module M00579, complete in this genome)]
Step 1: Acetyl-CoA <=> Acetyl phosphate. Acetyl-CoA + Orthophosphate <=> CoA + Acetyl phosphate (R00230, EC 2.3.1.8). Catalysed by phosphate acetyltransferase: A0U91_00360.
Step 2: Acetyl phosphate <=> Acetate. ATP + Acetate <=> ADP + Acetyl phosphate (R00315, EC 2.7.2.1). Catalysed by acetate kinase: A0U91_00365.

[CAM (Crassulacean acid metabolism), light (module M00169, complete in this genome)]
Step 1: (S)-Malate <=> Pyruvate + CO2. (S)-Malate + NADP+ <=> Pyruvate + CO2 + NADPH + H+ (R00216, EC 1.1.1.40). Catalysed by malate dehydrogenase (oxaloacetate-decarboxylating)(NADP+): A0U91_08095.
Step 2: Pyruvate <=> Phosphoenolpyruvate. ATP + Pyruvate + Orthophosphate <=> AMP + Phosphoenolpyruvate + Diphosphate (R00206, EC 2.7.9.1). Catalysed by pyruvate, orthophosphate dikinase: A0U91_12505.

[Further reactions]
Phosphoenolpyruvate => Oxaloacetate. Orthophosphate + Oxaloacetate <=> H2O + Phosphoenolpyruvate + CO2 (R00345, EC 4.1.1.31). Catalysed by phosphoenolpyruvate carboxylase: A0U91_13635.
Phosphoenolpyruvate => Pyruvate. ATP + Pyruvate <=> ADP + Phosphoenolpyruvate (R00200, EC 2.7.1.40). Catalysed by pyruvate kinase: A0U91_05295.
Acetate <=> Acetyl adenylate. ATP + Acetate <=> Diphosphate + Acetyl adenylate (R00316, EC 6.2.1.1). Catalysed by acetyl-CoA synthetase: A0U91_04615, A0U91_05780.
Acetyl adenylate <=> Acetyl-CoA. Acetyl adenylate + CoA <=> AMP + Acetyl-CoA (R00236, EC 6.2.1.1). Catalysed by acetyl-CoA synthetase: A0U91_04615, A0U91_05780.
Pyruvate => Acetate. Pyruvate + Ubiquinone + H2O <=> Acetate + Ubiquinol + CO2 (R03145, EC 1.2.5.1). Catalysed by pyruvate dehydrogenase (quinone): A0U91_04655.
Acetate <=> Acetyl-CoA. Succinyl-CoA + Acetate <=> Acetyl-CoA + Succinate (R10343, EC 2.8.3.18). Catalysed by succinyl-CoA:acetate CoA-transferase: A0U91_02820.
Acetyl-CoA => Malonyl-CoA. ATP + Acetyl-CoA + HCO3- <=> ADP + Orthophosphate + Malonyl-CoA (R00742, EC 6.4.1.2). Catalysed by acetyl-CoA carboxylase, biotin carboxylase subunit: A0U91_01355, A0U91_07620; acetyl-CoA carboxylase carboxyl transferase subunit beta: A0U91_09060; acetyl-CoA carboxylase biotin carboxyl carrier protein: A0U91_01360, A0U91_07615.
Acetyl-CoA => alpha-Isopropylmalate. alpha-Isopropylmalate + CoA <=> Acetyl-CoA + 3-Methyl-2-oxobutanoic acid + H2O (R01213, EC 2.3.3.13). Catalysed by 2-isopropylmalate synthase: A0U91_08875.
Pyruvate <=> (R)-Lactate. (R)-Lactate + Quinone <=> Pyruvate + Hydroquinone (R11591, EC 1.1.5.12). Catalysed by D-lactate dehydrogenase (quinone): A0U91_10230.
(R)-Lactate => Pyruvate. (R)-Lactate + 2 Ferricytochrome c <=> Pyruvate + 2 Ferrocytochrome c + 2 H+ (R00197, EC 1.1.2.4). Catalysed by D-lactate dehydrogenase (cytochrome): A0U91_05920.
(R)-Lactate <=> Pyruvate. (R)-Lactate + NAD+ <=> Pyruvate + NADH + H+ (R00704, EC 1.1.1.28). Catalysed by D-lactate dehydrogenase (quinone): A0U91_10230.
Phosphoenolpyruvate => Pyruvate. Nucleoside triphosphate + Pyruvate <=> NDP + Phosphoenolpyruvate (R02320, EC 2.7.1.40). Catalysed by pyruvate kinase: A0U91_05295.
(S)-Malate <=> Fumarate. (S)-Malate <=> Fumarate + H2O (R01082, EC 4.2.1.2). Catalysed by fumarate hydratase, class I: A0U91_07485; fumarate hydratase, class II: fumC (A0U91_03015).
(S)-Malate <=> Oxaloacetate. (S)-Malate + FAD <=> Oxaloacetate + FADH2 (R01257, EC 1.1.5.4). Catalysed by malate dehydrogenase (quinone): A0U91_02375.
Ethanol <=> Acetaldehyde. Ethanol + NAD+ <=> Acetaldehyde + NADH + H+ (R00754, EC 1.1.1.1). Catalysed by S-(hydroxymethyl)glutathione dehydrogenase / alcohol dehydrogenase: A0U91_08005.
(R)-S-Lactoylglutathione => (R)-Lactate. (R)-S-Lactoylglutathione + H2O <=> Glutathione + (R)-Lactate (R01736, EC 3.1.2.6). Catalysed by hydroxyacylglutathione hydrolase: A0U91_09805.
(R)-Lactaldehyde <=> Methylglyoxal. (R)-Lactaldehyde + NAD+ <=> Methylglyoxal + NADH + H+ (R02527, EC 1.1.1.79). Catalysed by glyoxylate/hydroxypyruvate reductase: A0U91_11565.
Methylglyoxal => Pyruvate. Methylglyoxal + NAD+ + H2O <=> Pyruvate + NADH + H+ (R00203, EC 1.2.1.22). Catalysed by lactaldehyde dehydrogenase / glycolaldehyde dehydrogenase: A0U91_08505.
(S)-Lactaldehyde => (S)-Lactate. (S)-Lactaldehyde + NAD+ + H2O <=> (S)-Lactate + NADH + H+ (R01446, EC 1.2.1.22). Catalysed by lactaldehyde dehydrogenase / glycolaldehyde dehydrogenase: A0U91_08505.
(R)-S-Lactoylglutathione <=> Methylglyoxal. (R)-S-Lactoylglutathione <=> Glutathione + Methylglyoxal (R02530, EC 4.4.1.5). Catalysed by lactoylglutathione lyase: A0U91_04890, A0U91_07340.
Ethanol => Acetaldehyde. Ethanol + Ubiquinone <=> Acetaldehyde + Ubiquinol (R09479, EC 1.1.5.5). Catalysed by alcohol dehydrogenase (quinone), dehydrogenase subunit: A0U91_08220; alcohol dehydrogenase (quinone), cytochrome c subunit: A0U91_08225.

[Compounds on the reference map, across all species]
Pyruvate; Acetyl-CoA; Acetate; Oxaloacetate; Succinate; Formate; Thiamin diphosphate; Phosphoenolpyruvate; Malonyl-CoA; Acetaldehyde; Fumarate; (S)-Malate; (S)-Lactate; Acetyl phosphate; (R)-Lactate; Acetoacetyl-CoA; (S)-Lactaldehyde; Ethanol; Methylglyoxal; (R)-Lactaldehyde; (R)-2-Hydroxybutane-1,2,4-tricarboxylate; (R)-2-Ethylmalate; alpha-Isopropylmalate; Acetylenedicarboxylate; (R)-S-Lactoylglutathione; 2-Hydroxyethylenedicarboxylate; 2-(alpha-Hydroxyethyl)thiamine diphosphate; Acetyl adenylate; 2-Propylmalate; Enzyme N6-(lipoyl)lysine; Enzyme N6-(dihydrolipoyl)lysine; [Dihydrolipoyllysine-residue acetyltransferase] S-acetyldihydrolipoyllysine

[Modules complete in this genome]
Phosphate acetyltransferase-acetate kinase pathway, acetyl-CoA => acetate (M00579)
Pyruvate oxidation, pyruvate => acetyl-CoA (M00307)
CAM (Crassulacean acid metabolism), light (M00169)

[Related pathways]
Glycolysis / Gluconeogenesis; Citrate cycle (TCA cycle); Fatty acid biosynthesis; Alanine, aspartate and glutamate metabolism; Glycine, serine and threonine metabolism; Valine, leucine and isoleucine biosynthesis; Lysine biosynthesis; Glyoxylate and dicarboxylate metabolism; Propanoate metabolism; Butanoate metabolism; Nicotinate and nicotinamide metabolism
